GMP biosynthesis via salvage pathway in Photorhabdus asymbiotica subsp. asymbiotica ATCC 43949

Class: Purine metabolism. Proteins placed by automatic annotation (unreviewed entries).

Sub-pathway: GMP from guanine
Step 1 of 1: hypoxanthine phosphoribosyltransferase (EC 2.4.2.8); xanthine phosphoribosyltransferase (EC 2.4.2.22). Genes: gpt (PAU_03220, C7BHW6)
  IMP + diphosphate = hypoxanthine + 5-phospho-alpha-D-ribose 1-diphosphate [RHEA:17973]
  GMP + diphosphate = guanine + 5-phospho-alpha-D-ribose 1-diphosphate [RHEA:25424]
  XMP + diphosphate = xanthine + 5-phospho-alpha-D-ribose 1-diphosphate [RHEA:10800]

Not placed at a step:
Member: inosine kinase (EC 2.7.1.73). Genes: gsk (PAU_03380, B6VNS1)
  inosine + ATP = IMP + ADP + H(+) [RHEA:21140]
  guanosine + ATP = GMP + ADP + H(+) [RHEA:27710]
